Organism: Donghicola eburneus. Proteins placed by automatic annotation (unreviewed entries).

Sub-pathway: 2-oxobutanoate from L-threonine
Step 1 of 1: threonine ammonia-lyase (EC 4.3.1.19). Genes: ilvA (KARMA_3609, A0A1M4N3G3)
  L-threonine = 2-oxobutanoate + NH4(+) [RHEA:22108]

Sub-pathway: 2-oxobutanoate from pyruvate
Step 1 of 3: (R)-citramalate synthase (EC 2.3.3.21). Genes: KARMA_1995 (A0A1M4MYV9)
  pyruvate + acetyl-CoA + H2O = (3R)-citramalate + CoA + H(+) [RHEA:19045]

Sub-pathway: L-isoleucine from 2-oxobutanoate
Step 1 of 4: acetolactate synthase (EC 2.2.1.6). Genes: KARMA_2598 (A0A1M4N0J2), ilvI (KARMA_2596, A0A1M4N2Y6)
  2 pyruvate + H(+) = (2S)-2-acetolactate + CO2 [RHEA:25249]
Step 2 of 4: ketol-acid reductoisomerase (NADP(+)) (EC 1.1.1.86); ketol-acid reductoisomerase [NAD(P)(+)] (EC 1.1.1.383). Genes: ilvC (KARMA_2421, A0A1M4N552)
  (2R)-2,3-dihydroxy-3-methylbutanoate + NADP(+) = (2S)-2-acetolactate + NADPH + H(+) [RHEA:22068]
  (2R,3R)-2,3-dihydroxy-3-methylpentanoate + NADP(+) = (S)-2-ethyl-2-hydroxy-3-oxobutanoate + NADPH + H(+) [RHEA:13493]
Step 3 of 4: dihydroxy-acid dehydratase (EC 4.2.1.9). Genes: ilvD (KARMA_3725, A0A1M4N8H8)
  (2R)-2,3-dihydroxy-3-methylbutanoate = 3-methyl-2-oxobutanoate + H2O [RHEA:24809]
  (2R,3R)-2,3-dihydroxy-3-methylpentanoate = (S)-3-methyl-2-oxopentanoate + H2O [RHEA:27694]
Step 4 of 4: branched-chain-amino-acid transaminase (EC 2.6.1.42). Genes: ilvE (KARMA_3481, A0A1M4N5E3)
  L-leucine + 2-oxoglutarate = 4-methyl-2-oxopentanoate + L-glutamate [RHEA:18321]
  L-valine + 2-oxoglutarate = 3-methyl-2-oxobutanoate + L-glutamate [RHEA:24813]
  L-isoleucine + 2-oxoglutarate = (S)-3-methyl-2-oxopentanoate + L-glutamate [RHEA:24801]

Pathway: L-isoleucine biosynthesis (amino-acid biosynthesis) in Donghicola eburneus.
